Organism: Propioniciclava flava. Proteins placed by automatic annotation (unreviewed entries).

Sub-pathway: D-glyceraldehyde 3-phosphate and acetaldehyde from 2-deoxy-alpha-D-ribose 1-phosphate
Step 2 of 2: deoxyribose-phosphate aldolase (EC 4.1.2.4). Genes: deoC (C1706_04245, A0A4Q2EK21)
  2-deoxy-D-ribose 5-phosphate = D-glyceraldehyde 3-phosphate + acetaldehyde [RHEA:12821]

Pathway: 2-deoxy-D-ribose 1-phosphate degradation (carbohydrate degradation) in Propioniciclava flava.
